MapMan bin: Vesicle trafficking > exocytic trafficking > Exocyst complex
Species: Lotus japonicus
Database: MapMan bin assignment (PLAZA 5.0)
Identifier: 22.5.1
Parent bin: Vesicle trafficking > exocytic trafficking
Child terms with annotated genes: Vesicle trafficking > exocytic trafficking > Exocyst complex > component EXO70 (20); Vesicle trafficking > exocytic trafficking > Exocyst complex > component SEC3 (2); Vesicle trafficking > exocytic trafficking > Exocyst complex > component SEC5 (1); Vesicle trafficking > exocytic trafficking > Exocyst complex > component SEC6 (1); Vesicle trafficking > exocytic trafficking > Exocyst complex > component SEC8 (1); Vesicle trafficking > exocytic trafficking > Exocyst complex > component SEC10 (1); Vesicle trafficking > exocytic trafficking > Exocyst complex > component SEC15 (3); Vesicle trafficking > exocytic trafficking > Exocyst complex > component EXO84 (5)

Vesicle trafficking > exocytic trafficking > Exocyst complex > component EXO70 (20):
- LjContig00141g0009256
- Lj1g0010440
- Lj3g0023732
- LjContig00141g0019613
- LjContig00141g0023181
- Lj1g0025409
- Lj4g0010079
- Lj2g0012559
- Lj1g0024211
- Lj5g0020462
- Lj2g0003746
- Lj3g0016826
- Lj5g0025190
- Lj3g0005975
- LjContig00141g0015443
- Lj5g0017467
- Lj3g0018556
- LjContig00141g0005562
- Lj5g0004981
- LjContig00141g0001664

Vesicle trafficking > exocytic trafficking > Exocyst complex > component SEC3 (2):
Lj1g0027709, Lj5g0027441

Vesicle trafficking > exocytic trafficking > Exocyst complex > component SEC5 (1):
Lj5g0007913

Vesicle trafficking > exocytic trafficking > Exocyst complex > component SEC6 (1):
Lj4g0005231

Vesicle trafficking > exocytic trafficking > Exocyst complex > component SEC8 (1):
Lj5g0000763

Vesicle trafficking > exocytic trafficking > Exocyst complex > component SEC10 (1):
- Lj3g0009129

Vesicle trafficking > exocytic trafficking > Exocyst complex > component SEC15 (3):
Lj1g0020883, Lj5g0027753, Lj5g0010537

Vesicle trafficking > exocytic trafficking > Exocyst complex > component EXO84 (5):
Lj5g0003890, Lj1g0013875, Lj2g0022375, Lj3g0015311, Lj4g0019362
